Phosphatidylethanolamine biosynthesis in Tsukamurella paurometabola DSM 20162

Class: Phospholipid metabolism. Proteins placed by automatic annotation (unreviewed entries).

Sub-pathway: phosphatidylethanolamine from CDP-diacylglycerol
Step 2 of 2: phosphatidylserine decarboxylase (EC 4.1.1.65). Genes: psd (Tpau_3709, D5UYI4)
  a 1,2-diacyl-sn-glycero-3-phospho-L-serine + H(+) = a 1,2-diacyl-sn-glycero-3-phosphoethanolamine + CO2 [RHEA:20828]
